Organism: Dermatophilus congolensis. Proteins placed by automatic annotation (unreviewed entries).

Member: molybdopterin molybdotransferase (EC 2.10.1.1). Genes: moeA (SAMEA4475696_02222, A0A239VTU9)
  adenylyl-molybdopterin + molybdate = Mo-molybdopterin + AMP + H(+) [RHEA:35047]
Member: GTP 3',8-cyclase (EC 4.1.99.22). Genes: moaA (SAMEA4475696_01751, A0A239VN80)
  GTP + AH2 + S-adenosyl-L-methionine = (8S)-3',8-cyclo-7,8-dihydroguanosine 5'-triphosphate + 5'-deoxyadenosine + L-methionine + A + H(+) [RHEA:49576]
Member: cyclic pyranopterin monophosphate synthase (EC 4.6.1.17). Genes: moaC (SAMEA4475696_02221, A0A239VUA8)
  (8S)-3',8-cyclo-7,8-dihydroguanosine 5'-triphosphate = cyclic pyranopterin phosphate + diphosphate [RHEA:49580]

Pathway: molybdopterin biosynthesis (cofactor biosynthesis) in Dermatophilus congolensis.
